A KEGG organism pathway
Organism: Dehalogenimonas sp. WBC-2 (Prokaryotes > Bacteria > Chloroflexota > Dehalogenimonas)
The steps and any description are KEGG's general ones. This genome's genes are matched to them by orthology.

Genes
DGWBC_0735: hypothetical protein [K10979]
ligD (DGWBC_0115): ATP-dependent DNA ligase LigD [K01971; EC 6.5.1.1]
DGWBC_0734: ATP-dependent DNA ligase [K01971; EC 6.5.1.1]

This pathway is Non-homologous end-joining - Dehalogenimonas sp. WBC-2.
KEGG pathway dew03450
Class: Genetic Information Processing > Replication and repair
